FMN biosynthesis in Natronobacterium gregoryi SP2

Class: Cofactor biosynthesis. Proteins placed by automatic annotation (unreviewed entries).

Sub-pathway: FMN from riboflavin (CTP route)
Step 1 of 1: CTP-dependent riboflavin kinase (EC 2.7.1.161). Genes: ribK (Natgr_2256, L9Y3H2)
  riboflavin + CTP = CDP + FMN + H(+) [RHEA:25021]
